# Phenylalanine metabolism - Amphiprion ocellaris (clown anemonefish)
KEGG pathway aoce00360
Organism: Amphiprion ocellaris (clown anemonefish) (Eukaryotes > Animals > Fishes > other Teleostei)
Projected from a reference pathway through KEGG orthologs, so not all of it need apply to this organism.
Class: Metabolism > Amino acid metabolism

[Reactions]
Phenylpyruvate <=> L-Phenylalanine. L-Phenylalanine + 2-Oxoglutarate <=> Phenylpyruvate + L-Glutamate (R00694, EC 2.6.1.1, 2.6.1.5). Catalysed by tyrosine aminotransferase: tat (111563116); aspartate aminotransferase, cytoplasmic: 111580410, got1l1 (111579819), got1 (111578275); aspartate aminotransferase, mitochondrial: got2b (111587673).
Phenylpyruvate => 2-Hydroxyphenylacetate. Phenylpyruvate + Oxygen <=> 2-Hydroxyphenylacetate + CO2 (R01372, EC 1.13.11.27). Catalysed by 4-hydroxyphenylpyruvate dioxygenase: hpda (111567940), hpdb (111581380).
Phenylacetaldehyde <=> Phenylacetic acid. Phenylacetaldehyde + NAD+ + H2O <=> Phenylacetic acid + NADH + H+ (R02536, EC 1.2.1.5). Catalysed by aldehyde dehydrogenase (NAD(P)+): aldh3b4 (111568327), aldh3b1 (111578008), 111581062, aldh1a3 (111563317).
Phenylacetaldehyde <=> Phenylacetic acid. Phenylacetaldehyde + NADP+ + H2O <=> Phenylacetic acid + NADPH + H+ (R02537, EC 1.2.1.5). Catalysed by aldehyde dehydrogenase (NAD(P)+): aldh3b4, aldh3b1, 111581062, aldh1a3.
Phenylpyruvate <=> 2-Hydroxy-3-phenylpropenoate (R01378, EC 5.3.2.1). Catalysed by phenylpyruvate tautomerase: mif (111583658), 111578098.
L-Phenylalanine => Phenylpyruvate. L-Phenylalanine + H2O + Oxygen <=> Phenylpyruvate + Ammonia + Hydrogen peroxide (R00689, EC 1.4.3.2). Catalysed by L-amino-acid oxidase: il4i1 (111571474), 111585375, 111585379, 111571215.
L-Phenylalanine => Phenethylamine. L-Phenylalanine <=> Phenethylamine + CO2 (R00699, EC 4.1.1.28). Catalysed by aromatic-L-amino-acid/L-tryptophan decarboxylase: ddc (111573425).
Phenethylamine <=> Phenylacetaldehyde. Phenethylamine + Oxygen + H2O <=> Phenylacetaldehyde + Ammonia + Hydrogen peroxide (R02613, EC 1.4.3.21, 1.4.3.4). Catalysed by monoamine oxidase: maoa (111563864), si:ch211-127i16.2 (111579096); primary-amine oxidase: aoc2 (111562456), 111562457.
L-Phenylalanine => L-Tyrosine. Tetrahydrobiopterin + L-Phenylalanine + Oxygen <=> Dihydrobiopterin + L-Tyrosine + H2O (R01795, EC 1.14.16.1). Catalysed by phenylalanine-4-hydroxylase: pah (111586654).

[Compounds on the reference map, across all species]
Pyruvate; Acetyl-CoA; Succinate; L-Phenylalanine; L-Tyrosine; Acetaldehyde; Succinyl-CoA; Fumarate; Phenylpyruvate; trans-Cinnamate; Benzoyl-CoA; Phenylacetyl-CoA; 2-Hydroxy-2,4-pentadienoate; Phenylacetaldehyde; 4-Hydroxyphenylacetate; 3-(2-Hydroxyphenyl)propanoate; trans-2-Hydroxycinnamate; alpha-Oxo-benzeneacetic acid; 3-Oxoadipyl-CoA; D-Phenylalanine; 2-Phenylacetamide; 2-Hydroxy-3-phenylpropenoate; N-Acetyl-L-phenylalanine; 4-Hydroxy-2-oxopentanoate; 3-(2,3-Dihydroxyphenyl)propanoate; Phenylacetylglutamine; 2-Hydroxy-6-oxonona-2,4-diene-1,9-dioate; Phenethylamine; 3-Hydroxyphenylacetate; Phenylacetylglycine; Phenyllactate; Phenylpropanoate; 2-Hydroxyphenylacetate; Phenylethyl alcohol; 2,6-Dihydroxyphenylacetate; Phenylacetic acid; 3-(3-Hydroxyphenyl)propanoic acid; cis-3-(Carboxy-ethyl)-3,5-cyclo-hexadiene-1,2-diol; trans-3-Hydroxycinnamate; cis-3-(3-Carboxyethenyl)-3,5-cyclohexadiene-1,2-diol; trans-2,3-Dihydroxycinnamate; 2-Hydroxy-6-ketononatrienedioate; 5-Carboxy-2-pentenoyl-CoA; (3S)-3-Hydroxyadipyl-CoA; Phenylglyoxylyl-CoA; 3-Oxo-5,6-dehydrosuberyl-CoA; 3-Oxo-5,6-dehydrosuberyl-CoA semialdehyde; 2-Oxepin-2(3H)-ylideneacetyl-CoA; 2-(1,2-Epoxy-1,2-dihydrophenyl)acetyl-CoA

[Related pathways]
Glycolysis / Gluconeogenesis; Citrate cycle (TCA cycle); Tyrosine metabolism; Phenylalanine, tyrosine and tryptophan biosynthesis
